# Aminobenzoate degradation - Porphyrobacter sp. LM 6
KEGG pathway porl00627
Organism: Porphyrobacter sp. LM 6 (Prokaryotes > Bacteria > Alphaproteobacteria > Porphyrobacter)
Projected from a reference pathway through KEGG orthologs, so not all of it need apply to this organism.
Class: Metabolism > Xenobiotics biodegradation and metabolism

## Reactions
  Crotonoyl-CoA => (S)-3-Hydroxybutanoyl-CoA. (S)-3-Hydroxybutanoyl-CoA <=> Crotonoyl-CoA + H2O (R03026, EC 4.2.1.17). Catalysed by enoyl-CoA hydratase: BG023_1174.
  Benzonitrile => Benzoate. Benzonitrile + 2 H2O <=> Benzoate + Ammonia (R05591, EC 3.5.5.1). Catalysed by nitrilase: BG023_112172.
  Benzamide => Benzoate. Benzamide + H2O <=> Benzoate + Ammonia (R05590, EC 3.5.1.4). Catalysed by amidase: BG023_112272, BG023_112768.

## Compounds on the reference map, across all species
Catechol; Anthranilate; Phenol; 4-Hydroxybenzoate; Benzoate; 2,3-Dihydroxybenzoate; 3,4-Dihydroxybenzoate; Benzaldehyde; Aniline; Feruloyl-CoA; p-Benzoquinone; Benzoyl-CoA; Hydroquinone; 4-Aminobenzoate; 3-Hydroxyanthranilate; 4-Hydroxybenzaldehyde; 4-Hydroxy-3-methoxy-benzaldehyde; 4-Nitrophenol; Crotonoyl-CoA; 1,2,3-Trihydroxybenzene; (S)-3-Hydroxybutanoyl-CoA; Gallate; Ferulate; o-Methoxyphenol; (R)-Mandelate; (S)-Mandelate; 2-Aminophenol; alpha-Oxo-benzeneacetic acid; Phloroglucinol; 2-Maleylacetate; 4-Nitrocatechol; Anthraniloyl-CoA; 4-Hydroxyaniline; Hydroxylaminobenzene; Phenolic phosphate; Benzene-1,2,4-triol; 4-Hydroxybenzoyl-CoA; (S)-4-Hydroxymandelate; 4-Nitrophenyl phosphate; 4-Hydroxyphenylglyoxylate; 2-Pyrone-4,6-dicarboxylate; 2-Aminomuconate semialdehyde; (1E)-4-Oxobut-1-ene-1,2,4-tricarboxylate; 4-Carboxy-2-hydroxymuconate semialdehyde; 2-Amino-5-oxocyclohex-1-enecarbonyl-CoA; 3-O-Methylgallate; Benzoyl phosphate; Vanillyl alcohol; 4-Aminobenzenesulfonate; Terephthalate; Parathion; Aminoparathion; Paraoxon; Diethylthiophosphoric acid; Diethylphosphoric acid; Vanillate; 4-Carboxy-4'-sulfoazobenzene; 4-Sulfocatechol; 3-Sulfomuconate; 4-Sulfolactone; Dihydrophloroglucinol; Nitrobenzene; Nitrosobenzene; 2-Hydroxy-1,4-benzoquinone; (R)-Mandelamide; 4-Hydroxy-3-methoxyphenyl-beta-hydroxypropanoyl-CoA; 1,4-Cyclohexanedione; Benzonitrile; Benzamide; Syringic acid; 3-Nitrophenol; 3-Hydroxyaminophenol; Aminohydroquinone; Phenylboronic acid; o-Nitrobenzoate; o-Hydroxylaminobenzoate; Cyclopropanecarboxylate; Cyclopropanecarboxyl-CoA; 3-Hydroxy-5-oxohexanoate; 3-Hydroxy-5-oxohexanoyl-CoA; Thiobenzamide; Thiobenzamide S-oxide; Thiobenzamide S,S-dioxide; 5-Carboxyvanillic acid; 4-Carboxy-2-hydroxy-6-methoxy-6-oxohexa-2,4-dienoate; 5,5'-Dehydrodivanillate; 2,2',3-Trihydroxy-3'-methoxy-5,5'-dicarboxybiphenyl; 4-[2-(5-Carboxy-2-hydroxy-3-methoxyphenyl)-2-oxoethylidene]-2-hydroxy-2-pentenedioate; 4-Aminocatechol; 4-Nitrobenzoate; 4-Hydroxylaminobenzoate

## Related pathways
  Benzoate degradation; Tryptophan metabolism
